Organism: Oryza sativa japonica
Source: OryzaCyc PMN 17 (computationally predicted pathway/genome database)

Reaction steps:
1. an apo-[hydroxymethylbilane synthase]-L-cysteine + preuroporphyrinogen => a [hydroxymethylbilane synthase] ES2 intermediate + H2O
   no enzyme is linked to this step in the database
2. a [hydroxymethylbilane synthase] ES2 intermediate + porphobilinogen => a [hydroxymethylbilane synthase] ES3 intermediate + ammonium
   no enzyme is linked to this step in the database
3. a [hydroxymethylbilane synthase] ES3 intermediate + porphobilinogen => a [hydroxymethylbilane synthase] ES4 intermediate + ammonium
   no enzyme is linked to this step in the database
4. a [hydroxymethylbilane synthase] ES4 intermediate + H2O => preuroporphyrinogen + a holo-[hydroxymethylbilane synthase]
   no enzyme is linked to this step in the database

This is the pathway dipyrromethane cofactor biosynthesis

Identifier: PWY-8159
Pathway class: Enzyme Cofactor Biosynthesis
References: PMID 8687374

Summary:
Dipyrromethane is an active-site cofactor unique to EC 2.5.1.61. The cofactor is elongated by the stepwise addition of four molecules of porphobilinogen through several intermediates (ES, ES2 and ES3), generating an enzyme bound hexapyrrole (ES4). The final product, preuroporphyrinogen, is released from by a hydrolytic reaction that generates the holo-deaminase with the cofactor still resident at the active site. The dipyrromethane cofactor is not found as a free compound. It arises from preuroporphyrinogen in a process that starts with the C-alkylation of an internal L-cysteine residue (Cys-261 in Escherichia coli) of the apo-deaminase by reaction with the 1-hydroxymethyl group of preuroporphyrinogen. This alkylation does not generate the cofactor but the ES2 intermediate. Thus the cofactor is generated only after the enzyme has added two more pyrrole units to form the hexapyrrole, followed by release of preuroporphyrinogen [PMID 8687374]. The nucleotide sequences of genes encoding the deaminases from bacterial, plant and animal sources show considerable conservation in the deduced protein sequences, suggesting that all deaminases employ a similar mechanism to generate the cofactor [PMID 8687374].
